L-phenylalanine degradation in Peucedramus taeniatus

Class: Amino-acid degradation. Proteins placed by automatic annotation (unreviewed entries).

Sub-pathway: acetoacetate and fumarate from L-phenylalanine
Step 2 of 6: tyrosine transaminase (EC 2.6.1.5); aromatic-amino-acid transaminase (EC 2.6.1.57). Genes: Tat (PEUTAE_R04895, A0A852FE90)
  L-tyrosine + 2-oxoglutarate = 3-(4-hydroxyphenyl)pyruvate + L-glutamate [RHEA:15093]
Step 4 of 6: homogentisate 1,2-dioxygenase (EC 1.13.11.5). Genes: Hgd (PEUTAE_R08367, A0A852EZ94)
  homogentisate + O2 = 4-maleylacetoacetate + H(+) [RHEA:15449]
Step 5 of 6: maleylacetoacetate isomerase (EC 5.2.1.2); glutathione transferase (EC 2.5.1.18). Genes: Gstz1 (PEUTAE_R03536, A0A852FIA9)
  4-maleylacetoacetate = 4-fumarylacetoacetate [RHEA:14817]
  RX + glutathione = an S-substituted glutathione + a halide anion + H(+) [RHEA:16437]
Step 6 of 6: fumarylacetoacetase (EC 3.7.1.2). Genes: Fah (PEUTAE_R00416, A0A852FUP0)
  4-fumarylacetoacetate + H2O = acetoacetate + fumarate + H(+) [RHEA:10244]
